MapMan bin: Solute transport > primary active transport > P-type ATPase superfamily > P2 family > P2B-type calcium cation-transporting ATPase (ACA)
Species: Oryza alta
Database: MapMan bin assignment (PLAZA 5.0)
Identifier: 24.1.2.2.2
Parent bin: Solute transport > primary active transport > P-type ATPase superfamily > P2 family

Genes assigned to this bin (24):
- GWHGAZTO065548
- GWHGAZTO008574
- GWHGAZTO059198
- GWHGAZTO025488
- GWHGAZTO080999
- GWHGAZTO068533
- GWHGAZTO031302
- GWHGAZTO084455
- GWHGAZTO010367
- GWHGAZTO035543
- GWHGAZTO060902
- GWHGAZTO013617
- GWHGAZTO016792
- GWHGAZTO006865
- GWHGAZTO075455
- GWHGAZTO049332
- GWHGAZTO095952
- GWHGAZTO022660
- GWHGAZTO001042
- GWHGAZTO016793
- GWHGAZTO062578
- GWHGAZTO015645
- GWHGAZTO067503
- GWHGAZTO068534
